Clic3
Organism: Mus musculus (translated from human by orthology)
Identifier: Q9D7P7
Protein name: Chloride intracellular channel protein 3

Regulation collected from pathway and interaction resources:
1. Mapk15 (Mitogen-activated protein kinase 15) acts on Clic3 [HPRD, PhosphoPoint; PMID 9880541]
2. Ar (Androgen receptor) regulates transcription of Clic3 [HTRIdb; PMID 20610535]
3. Gata3 (Trans-acting T-cell-specific transcription factor GATA-3) induces transcription of Clic3 [HTRI, HTRIdb, DoRothEA confidence D; PMID 19559773]
4. Binding partners, no direction known: Proser2 [HINT, HuRI; PMID 33961781]